MapMan bin: Redox homeostasis > ascorbate-based redox regulation > ascorbate metabolism > L-gulose and D-gluconorate biosynthesis pathways > L-gulono-1,4-lactone oxidase (GULLO)
Species: Tarenaya hassleriana
Database: MapMan bin assignment (PLAZA 5.0)
Identifier: 10.5.6.2.1
Parent bin: Redox homeostasis > ascorbate-based redox regulation > ascorbate metabolism > L-gulose and D-gluconorate biosynthesis pathways

Genes assigned to this bin (3):
- THA.LOC104817396
- THA.LOC104824215
- THA.LOC104814776
